Organism: Sphingomonas paucimobilis NBRC 13935. Proteins placed by automatic annotation (unreviewed entries).

Member: thymidylate synthase (EC 2.1.1.45). Genes: thyA (SP6_17_00670, A0A0C9N1B6)
  dUMP + (6R)-5,10-methylene-5,6,7,8-tetrahydrofolate = 7,8-dihydrofolate + dTMP [RHEA:12104]

Pathway: dTTP biosynthesis (pyrimidine metabolism) in Sphingomonas paucimobilis NBRC 13935.
